S-adenosyl-L-methionine biosynthesis in Nitrosopumilus maritimus SCM1

Class: Amino-acid biosynthesis. Proteins placed by automatic annotation (unreviewed entries).

Other members. Genes: Nmar_0085 (A9A124)
